Organism: Leadbettera azotonutricia ZAS-9, genome GCF_000214355.1 (Spirochaetota); 4 of 24 orthologous groups of one pathway present.

- CysG, Uroporphyrinogen-III C-methyltransferase (COG0007; EC 2.1.1.107): TREAZ_RS02800 (WP_015710282.1, 511 aa)
- CobU, Adenosyl cobinamide kinase/adenosyl cobinamide phosphate guanylyltransferase (COG2087; EC 2.7.7.62;EC 2.7.1.156): TREAZ_RS00380 (WP_015709791.1, 172 aa)
- CobS, Cobalamin synthase CobS (adenosylcobinamide-GDP ribazoletransferase) (COG0368; EC 2.7.8.26): TREAZ_RS00365 (WP_015709788.1, 269 aa)
- CobT, NaMN:DMB phosphoribosyltransferase (COG2038; EC 2.4.2.21): TREAZ_RS00370 (WP_015709789.1, 348 aa)
Not found in this genome: CobF (COG2243), CobJ (COG1010), CobM (COG2875), CobK (COG2099), CobL (COG2241), CobL (COG2242), CobH (COG2082), CobB (COG1797), CobN (COG1429), CobT2 (COG4547), BtuR (COG2109), PduO (COG2096), CobQ (COG1492), CbiB (COG1270), CobY (COG2266), CbiK (COG4822), SirB (COG2138), CbiG (COG2073), CbiD (COG1903), CbiZ (COG1865)

Pathway or system: Cobalamine/B12 biosynthesis.
